# Cell cycle organisation > mitosis and meiosis > meiotic recombination > meiotic double strand break initiation > meiotic topoisomerase-VI complex > component a/SPO11

Organism: Utricularia gibba
Source: MapMan bin assignment (PLAZA 5.0)

Genes assigned to this bin (1):
- unitig_747.g21640

Identifier: 13.3.5.2.1.1
Parent bin: Cell cycle organisation > mitosis and meiosis > meiotic recombination > meiotic double strand break initiation > meiotic topoisomerase-VI complex
